Phosphate and sulfur in Marivita geojedonensis DPG 138
Subsystem of EMBL GEMs Marivita geojedonensis DPG 138, a genome-scale metabolic model of Marivita geojedonensis DPG 138. It holds 3 reactions and 1 gene.
The model file names no subsystems; reactions are grouped by the subsystem or pathway that their identifiers have in BiGG, VMH, KEGG or MetaCyc, so a group may be only a fragment of its pathway.

1. FmnRD dependent monooxygenase  methanesulfonate
   Methanesulfonate + O2 + Flavin mononucleotide reduced => Formaldehyde + FMN + H+ + H2O + Sulfite  (cytosol)
   Genes: WP_085637549.1

2. FMN dependent monooxygenase  hexanesulfonate
   O2 + Flavin mononucleotide reduced + Hexanesulfonate => FMN + H+ + H2O + Sulfite + Hexanal  (cytosol)
   Genes: WP_085637549.1

3. FMN dependent monooxygenase  taurine
   O2 + Taurine + Flavin mononucleotide reduced => FMN + H+ + H2O + Sulfite + Aminoacetaldehyde  (cytosol)
   Genes: WP_085637549.1